Organism: Hymenobacter sediminicola. Proteins placed by automatic annotation (unreviewed entries).

Member: 3-hydroxyacyl-CoA dehydrogenase (EC 1.1.1.35). Genes: H4317_17215 (A0A7G7W673)
  a (3S)-3-hydroxyacyl-CoA + NAD(+) = a 3-oxoacyl-CoA + NADH + H(+) [RHEA:22432]

Pathway: fatty acid beta-oxidation (lipid metabolism) in Hymenobacter sediminicola.
